Organism: Pedobacter cryoconitis. Proteins placed by automatic annotation (unreviewed entries).

Member: aldose 1-epimerase (EC 5.1.3.3). Genes: AY601_0620 (A0A127V8H3), AY601_1397 (A0A127VAI2), AY601_2195 (A0A127VCK5)
  alpha-D-glucose = beta-D-glucose [RHEA:10264]

Pathway: hexose metabolism (carbohydrate metabolism) in Pedobacter cryoconitis.
